# Cell cycle organisation > organellar DNA replication > RNA primer removal > mitochondrial RNA exonuclease

Organism: Secale cereale
Source: MapMan bin assignment (PLAZA 5.0)

Genes assigned to this bin (2):
- GWHGASIY000891
- GWHGASIY041254

Identifier: 13.5.6.2
Parent bin: Cell cycle organisation > organellar DNA replication > RNA primer removal
